Organism: Tistlia consotensis USBA 355. Proteins placed by automatic annotation (unreviewed entries).

Sub-pathway: AMP from ADP
Step 1 of 1: adenylate kinase (EC 2.7.4.3). Genes: adk (SAMN05428998_11524, A0A1Y6C997)
  AMP + ATP = 2 ADP [RHEA:12973]

Sub-pathway: AMP from adenine
Step 1 of 1: adenine phosphoribosyltransferase (EC 2.4.2.7). Genes: apt (SAMN05428998_101239, A0A1Y6B3J7)
  AMP + diphosphate = 5-phospho-alpha-D-ribose 1-diphosphate + adenine [RHEA:16609]

Pathway: AMP biosynthesis via salvage pathway (purine metabolism) in Tistlia consotensis USBA 355.
